L-threonine biosynthesis in Orientia tsutsugamushi str. Gilliam

Class: Amino-acid biosynthesis. Proteins placed by automatic annotation (unreviewed entries).

Sub-pathway: L-threonine from L-aspartate
Step 1 of 5: aspartate kinase (EC 2.7.2.4). Genes: GILLIAM_01906 (A0A2U3R8S5)
  L-aspartate + ATP = 4-phospho-L-aspartate + ADP [RHEA:23776]
Step 2 of 5: aspartate-semialdehyde dehydrogenase (EC 1.2.1.11). Genes: asd (GILLIAM_00128, A0A2U3QP11)
  L-aspartate 4-semialdehyde + phosphate + NADP(+) = 4-phospho-L-aspartate + NADPH + H(+) [RHEA:24284]
